NADH to cytochrome bd oxidase electron transfer II in Hypericibacter adhaerens
Subsystem of Hypericibacter-adhaerens (paromita98/RECONSTRUCTION-OF-GENOME-SCALE-METABOLIC-MODEL), a genome-scale metabolic model of Hypericibacter adhaerens. It holds 3 reactions and 7 genes.

1. NADH:ubiquinone oxidoreductase (rxn06108_c0), EC 1.6.5.9
   H+ + NADH + Q → NAD + QH2  (cytosol)
   Genes: (NZ_CP042582_1_209980_208742 or NZ_CP042582_1_2616439_2615303) and NZ_CP042582_1_2608149_2606884 and NZ_CP042582_1_2610258_2608333 and NZ_CP042582_1_2612794_2611769 and NZ_CP042582_1_2618575_2617184

2. cytochrome oxidase bd (ubiquinol-8: 2 protons) (periplasm) (rxn08288_c0), EC 7.1.1.7, 1.10.3.14
   2 H+ [cytosol] + 0.5 O2 [cytosol] + Ubiquinol-8 [cytosol] → H2O [cytosol] + 2 H+ [extracellular space] + Ubiquinone-8 [cytosol]
   Genes: NZ_CP042582_1_3568160_3569545

3. ubiquinol oxidase (rxn12494_c0), EC 7.1.1.7, 1.10.3.14
   4 H+ [cytosol] + O2 [cytosol] + 2 Ubiquinol-8 [cytosol] → 2 H2O [cytosol] + 4 H+ [extracellular space] + 2 Ubiquinone-8 [cytosol]
   Genes: NZ_CP042582_1_3568160_3569545